Nucleotides and nucleic acids in Neptunomonas qingdaonensis CGMCC 1 10971
Subsystem of EMBL GEMs Neptunomonas qingdaonensis CGMCC 1 10971, a genome-scale metabolic model of Neptunomonas qingdaonensis CGMCC 1 10971. It holds 3 reactions and 2 genes.
The model file names no subsystems; reactions are grouped by the subsystem or pathway that their identifiers have in BiGG, VMH, KEGG or MetaCyc, so a group may be only a fragment of its pathway.

1. Deoxycytidine kinase (ADADir), EC 2.7.1.145, 2.7.1.213, 2.7.1.74
   ATP + Deoxycytidine => ADP + DCMP + H+  (cytosol)

2. Deoxyinosine kinase (DINSK)
   ATP + Deoxyinosine => ADP + DIMP  (cytosol)

3. Uricase (URIC), EC 1.7.3.3
   2 H2O + O2 + Urate => Allantoin + CO2 + Hydrogen peroxide  (cytosol)
   Genes: WP_090725756.1 or WP_090726164.1

Genes: WP_090725756.1, WP_090726164.1